Organism: Nocardioides thalensis. Proteins placed by automatic annotation (unreviewed entries).

Member: 6-carboxytetrahydropterin synthase (EC 4.1.2.50). Genes: HNR19_000027 (A0A853BVL5)
  7,8-dihydroneopterin 3'-triphosphate + H2O = 6-carboxy-5,6,7,8-tetrahydropterin + triphosphate + acetaldehyde + 2 H(+) [RHEA:27966]

Pathway: 7-cyano-7-deazaguanine biosynthesis (purine metabolism) in Nocardioides thalensis.
